One subsystem of EMBL GEMs Sulfitobacter mediterraneus KCTC 32188, a genome-scale metabolic model of Sulfitobacter mediterraneus KCTC 32188: 3 reactions and 7 genes.
The model file names no subsystems; reactions are grouped by the subsystem or pathway that their identifiers have in BiGG, VMH, KEGG or MetaCyc, so a group may be only a fragment of its pathway.

reaction | equation | compartment | EC | gene rule | PMID
Phenylacetyl-CoA oxygenase/reductase | H2 + O2 + Phenylacetyl-CoA → 1,2-Dihydroxy-1,2-dihydrophenylacetyl-CoA | cytosol | - | (paaA [WP_025047352_1] and paaB [WP_025047353_1] and WP_025047354.1 and WP_025047355.1 and WP_025047356.1) or (paaA [WP_025047352_1] and paaB [WP_025047353_1] and WP_025047354.1 and WP_025047355.1 and WP_051544598.1) | -
L-Phenylalanine carboxy-lyase | H+ + L-Phenylalanine → CO2 + Phenethylamine | cytosol | 4.1.1.53 | WP_025046373.1 | -
Phenethylamine oxidase | H2O + O2 + Phenethylamine → Hydrogen peroxide + Ammonium + Phenylacetaldehyde | cytosol | 1.4.3.6 | - | -

Subsystem: Phenylalanine metabolism